Iron-sulfur cluster biosynthesis in Phaeoacremonium minimum UCRPA7

Class: Cofactor biosynthesis. Proteins placed by automatic annotation (unreviewed entries).

Other members. Genes: UCRPA7_1297 (R8BUX4)
